oxalate degradation VI

Organism: Trifolium pratense
Source: RedcloverCyc enzyme list, placed on PMN pathways by enzyme name (computationally predicted pathway/genome database)

Reactions in order:
1. coenzyme A + oxalate + ATP => oxalyl-CoA + diphosphate + AMP (EC 6.2.1.8; OXALATE--COA-LIGASE-RXN)
   enzyme: oxalate--CoA ligase, encoded by TP57577_TGAC_V2_GENE8165
2. H+ + oxalyl-CoA => CO2 + formyl-CoA (EC 4.1.1.8; OXALYL-COA-DECARBOXYLASE-RXN)
   no enzyme is linked to this step in the database
3. H2O + formyl-CoA => H+ + formate + coenzyme A (EC 3.1.2.10; FORMYL-COA-HYDROLASE-RXN)
   no enzyme is linked to this step in the database
4. formate + NAD+ => CO2 + NADH (EC 1.17.1.9; 1.2.1.2-RXN)
   enzyme: formate dehydrogenase, encoded by TP57577_TGAC_V2_GENE2289

Genes (2): TP57577_TGAC_V2_GENE8165, TP57577_TGAC_V2_GENE2289

Identifier: PWY-7985
Pathway class: Oxalate Degradation
Evidence in the reference record: computational

Summary (from the reference record of this pathway):
Oxalate is the most oxidized two-carbon compound. It is made in high concentrations by some plants and fungi and can reach high micromolar concentrations in soil. Oxalate is toxic to mammals but is metabolized by many bacteria and plants by various pathways. In high concentrations, it causes death in humans and animals because of its corrosive effects, while smaller amounts can cause various pathological disorders, including hyperoxaluria, calcium oxalate stones, pyridoxine deficiency, and even renal failure. In oxalate-accumulating plants, calcium oxalate crystal accumulation occurs in specialized idioblast cells. The crystals are thought to deter herbivore feeding [PMID 16514014] and may also serve a role in regulating free calcium levels [PMID 15862089]. EC 6.2.1.8, oxalate—CoA ligase, the key enzyme in this pathway, was originally reported from extracts of seeds from peas [PMID 13705596, 16655888] and eventually also from lupin, pumpkin and wheat germ [PMID 4288975]. The AAE3 gene that encodes the enzyme in Arabidopsis thaliana was discovered many years later. Assays with several carboxylic and fatty acids yielded very low activity, indicating that the enzyme is highly specific for oxalate. Two mutant strains were shown to have three-fold higher levels of oxalate compared with the wild type and to have reduced and delayed germination, indicating that the enzyme is required in Arabidopsis for oxalate degradation [PMID 22447686]. Studies of the orthologous enzyme from yeast suggested that the enzyme catalyzes the first step in an oxalate degradation pathway. Since no other oxalate degrading enzymes such as EC 4.1.1.2, oxalate decarboxylase, or EC 1.2.3.4, oxalate oxidase, have been found in yeast, the AAE3-dependent pathway of oxalate degradation may be the sole pathway of degrading oxalate to CO2 in yeast [PMID 24291261].
